Porphyrin metabolism - Aeromonas mytilicola subsp. aquatica
KEGG pathway amyq00860
Organism: Aeromonas mytilicola subsp. aquatica (Prokaryotes > Bacteria > other Gammaproteobacteria > Aeromonas)
Genes are placed on KEGG's reference pathway by orthology. The organism may not use every step.
Only part of this genome's gene assignments is listed here.
Class: Metabolism > Metabolism of cofactors and vitamins

## Heme biosynthesis, plants and bacteria, glutamate => heme (module M00121, complete in this genome)
1) L-Glutamate => L-Glutamyl-tRNA(Glu). tRNA(Glu) + L-Glutamate + ATP <=> L-Glutamyl-tRNA(Glu) + Diphosphate + AMP (R05578, EC 6.1.1.17). Catalysed by glutamyl-tRNA synthetase: gltX (ACFWHB_16890).
2) L-Glutamyl-tRNA(Glu) => (S)-4-Amino-5-oxopentanoate. L-Glutamyl-tRNA(Glu) + NADPH + H+ <=> (S)-4-Amino-5-oxopentanoate + tRNA(Glu) + NADP+ (R04109, EC 1.2.1.70). Catalysed by glutamyl-tRNA reductase: hemA (ACFWHB_15595).
3) (S)-4-Amino-5-oxopentanoate => 5-Aminolevulinate. Reaction R02272.
4) 5-Aminolevulinate => Porphobilinogen. 2 5-Aminolevulinate <=> Porphobilinogen + 2 H2O (R00036, EC 4.2.1.24). Catalysed by porphobilinogen synthase: hemB (ACFWHB_21155).
5) Porphobilinogen => Hydroxymethylbilane. 4 Porphobilinogen + H2O <=> Hydroxymethylbilane + 4 Ammonia (R00084, EC 2.5.1.61). Catalysed by hydroxymethylbilane synthase: hemC (ACFWHB_19465).
6) Hydroxymethylbilane => Uroporphyrinogen III. Reaction R03165.
7) Uroporphyrinogen III => Coproporphyrinogen III. Uroporphyrinogen III <=> Coproporphyrinogen III + 4 CO2 (R03197, EC 4.1.1.37). Catalysed by uroporphyrinogen decarboxylase: hemE (ACFWHB_03375).
8) Coproporphyrinogen III => Protoporphyrinogen IX. Coproporphyrinogen III + Oxygen <=> Protoporphyrinogen IX + 2 CO2 + 2 H2O (R03220, EC 1.3.3.3). Catalysed by coproporphyrinogen III oxidase: hemF (ACFWHB_00950). Alternatively: Coproporphyrinogen III + 2 S-Adenosyl-L-methionine <=> Protoporphyrinogen IX + 2 CO2 + 2 L-Methionine + 2 5'-Deoxyadenosine (R06895, EC 1.3.98.3). Catalysed by oxygen-independent coproporphyrinogen III oxidase: hemN (ACFWHB_00980).
9) Protoporphyrinogen IX => Protoporphyrin. Protoporphyrinogen IX + 3 Quinone <=> Protoporphyrin + 3 Hydroquinone (R09489, EC 1.3.5.3). Catalysed by menaquinone-dependent protoporphyrinogen oxidase: hemG (ACFWHB_20855).
10) Protoporphyrin => Heme. Protoporphyrin + Fe2+ <=> Heme + 2 H+ (R00310, EC 4.98.1.1). Catalysed by protoporphyrin/coproporphyrin ferrochelatase: hemH (ACFWHB_12950).

## Siroheme biosynthesis, glutamyl-tRNA => siroheme (module M00846, partly present)
1) L-Glutamyl-tRNA(Glu) => (S)-4-Amino-5-oxopentanoate. Reaction R04109 (hemA), as in step 2 of module M00121.
2) (S)-4-Amino-5-oxopentanoate => 5-Aminolevulinate. Reaction R02272.
3) 5-Aminolevulinate => Porphobilinogen. Reaction R00036 (hemB), as in step 4 of module M00121.
4) Porphobilinogen => Hydroxymethylbilane. Reaction R00084 (hemC), as in step 5 of module M00121.
5) Hydroxymethylbilane => Uroporphyrinogen III. Reaction R03165.
6) Uroporphyrinogen III => Precorrin 2. 2 S-Adenosyl-L-methionine + Uroporphyrinogen III <=> 2 S-Adenosyl-L-homocysteine + Precorrin 2 (R03194, EC 2.1.1.107). Catalysed by uroporphyrin-III C-methyltransferase / precorrin-2 dehydrogenase / sirohydrochlorin ferrochelatase: cysG (ACFWHB_03700), cysG (ACFWHB_20420); uroporphyrin-III C-methyltransferase: cobA (ACFWHB_16735); uroporphyrin-III C-methyltransferase: ACFWHB_19475.
7) Precorrin 2 => Sirohydrochlorin. Precorrin 2 + NAD+ <=> Sirohydrochlorin + NADH + H+ (R03947, EC 1.3.1.76). Catalysed by uroporphyrin-III C-methyltransferase / precorrin-2 dehydrogenase / sirohydrochlorin ferrochelatase: cysG.
8) Sirohydrochlorin => Siroheme. Siroheme + 2 H+ <=> Fe2+ + Sirohydrochlorin (R02864, EC 4.99.1.4). Catalysed by uroporphyrin-III C-methyltransferase / precorrin-2 dehydrogenase / sirohydrochlorin ferrochelatase: cysG.

## Further reactions
* Coproporphyrin III => Fe-coproporphyrin III. Fe-coproporphyrin III + 2 H+ <=> Coproporphyrin III + Fe2+ (R11329, EC 4.99.1.9). Catalysed by protoporphyrin/coproporphyrin ferrochelatase: hemH.
* Uroporphyrinogen I => Coproporphyrinogen I. Uroporphyrinogen I <=> Coproporphyrinogen I + 4 CO2 (R04972, EC 4.1.1.37). Catalysed by uroporphyrinogen decarboxylase: hemE.
* Fe2+ => Fe3+. Oxygen + 4 Fe2+ + 4 H+ <=> 4 Fe3+ + 2 H2O (R00078, EC 1.16.3.1). Catalysed by bacterioferritin: bfr (ACFWHB_02730).
* Heme => Heme O. Heme + H2O + trans,trans-Farnesyl diphosphate <=> Heme O + Diphosphate (R07411, EC 2.5.1.141). Catalysed by heme o synthase: cyoE (ACFWHB_02790), cyoE (ACFWHB_06845).

## Modules complete in this genome
* Heme biosynthesis, plants and bacteria, glutamate => heme (M00121)
